A KEGG organism pathway
Organism: Candidatus Mycalebacterium zealandia (Prokaryotes > Bacteria > Thermodesulfobacteriota > Mycalebacterium)
Derived from the reference map by orthology, which does not show that the pathway is active here.
Only part of this genome's gene assignments is listed here.

Interactions and regulation (reference wiring, genes placed by orthology):
* Key: -> activation, -| inhibition, => induced expression, =| repressed expression, --- binding, -+- dissociation, ..> indirect effect, -/- lost interaction, ... state change.
* Orthophosphate is linked to the complex of pstA + pstS (relation type not given)
* Zinc cation is linked to the complex of GKS04_02020 [znuC] + GKS04_02010 [znuA] (relation type not given)
* Zinc cation/Manganese/Fe2+ is linked to GKS04_02920 [troC] (relation type not given)

Genes:
* pstA (GKS04_01105): phosphate transport system permease protein [K02038]
* pstS (GKS04_01095): phosphate transport system substrate-binding protein [K02040]
* GKS04_02010: hypothetical protein [K09815]
* GKS04_02020: ATP-binding cassette domain-containing protein [K09817; EC 7.2.2.20]
* GKS04_02920: iron chelate uptake ABC transporter family permease subunit [K11708]

The pathway described above: ABC transporters - Candidatus Mycalebacterium zealandia
KEGG pathway mzl02010
Class: Environmental Information Processing > Membrane transport
